# Carbon fixation in photosynthetic organisms - Plasmodium knowlesi
KEGG pathway pkn00710
Organism: Plasmodium knowlesi (Eukaryotes > Protists > Alveolates > Apicomplexans)
The steps and any description are KEGG's general ones. This genome's genes are matched to them by orthology.
Class: Metabolism > Energy metabolism

## Reductive pentose phosphate cycle (Calvin cycle) (module M00165, partly present)
1) CO2 + D-Ribulose 1,5-bisphosphate => 3-Phospho-D-glycerate. Reaction R00024. No gene is listed for this step.
2) 3-Phospho-D-glycerate => 3-Phospho-D-glyceroyl phosphate. ATP + 3-Phospho-D-glycerate <=> ADP + 3-Phospho-D-glyceroyl phosphate (R01512, EC 2.7.2.3). Catalysed by phosphoglycerate kinase: PKNH_0720500 (7320168).
3) 3-Phospho-D-glyceroyl phosphate => D-Glyceraldehyde 3-phosphate. D-Glyceraldehyde 3-phosphate + Orthophosphate + NAD+ <=> 3-Phospho-D-glyceroyl phosphate + NADH + H+ (R01061, EC 1.2.1.12). Catalysed by glyceraldehyde 3-phosphate dehydrogenase (phosphorylating): PKNH_1218700 (7322008).
4) D-Glyceraldehyde 3-phosphate <=> Glycerone phosphate (R01015, EC 5.3.1.1). Catalysed by triosephosphate isomerase (TIM): PKNH_0822700 (7320405), PKNH_1242400 (7322077).
5) D-Glyceraldehyde 3-phosphate + Glycerone phosphate => D-Fructose 1,6-bisphosphate. D-Fructose 1,6-bisphosphate <=> Glycerone phosphate + D-Glyceraldehyde 3-phosphate (R01068, EC 4.1.2.13). Catalysed by fructose-bisphosphate aldolase, class I: PKNH_1237500 (7321960).
6) D-Fructose 1,6-bisphosphate => D-Fructose 6-phosphate. Reaction R00762. No gene is listed for this step.
7) D-Fructose 6-phosphate + D-Glyceraldehyde 3-phosphate <=> D-Erythrose 4-phosphate + D-Xylulose 5-phosphate (R01067, EC 2.2.1.1). Catalysed by transketolase: PKNH_1139600 (7321605).
8) D-Erythrose 4-phosphate + Glycerone phosphate => Sedoheptulose 1,7-bisphosphate. Sedoheptulose 1,7-bisphosphate <=> Glycerone phosphate + D-Erythrose 4-phosphate (R01829, EC 4.1.2.13). Catalysed by fructose-bisphosphate aldolase, class I: PKNH_1237500.
9) From the product of step 7: D-Erythrose 4-phosphate + D-Fructose 6-phosphate => Sedoheptulose 7-phosphate + D-Glyceraldehyde 3-phosphate. Reaction R08575. No gene is listed for this step.
10) From the product of step 8: Sedoheptulose 1,7-bisphosphate => Sedoheptulose 7-phosphate. Reaction R01845. No gene is listed for this step.
11) Sedoheptulose 7-phosphate + D-Glyceraldehyde 3-phosphate <=> D-Ribose 5-phosphate + D-Xylulose 5-phosphate (R01641, EC 2.2.1.1). Catalysed by transketolase: PKNH_1139600.
12) D-Ribose 5-phosphate <=> D-Ribulose 5-phosphate (R01056, EC 5.3.1.6). Catalysed by ribose 5-phosphate isomerase A: PKNH_1018500 (7321276).
13) From the product of step 11: D-Xylulose 5-phosphate => D-Ribulose 5-phosphate. D-Ribulose 5-phosphate <=> D-Xylulose 5-phosphate (R01529, EC 5.1.3.1). Catalysed by ribulose-phosphate 3-epimerase: PKNH_1439100 (7323288).
14) D-Ribulose 5-phosphate => D-Ribulose 1,5-bisphosphate. Reaction R01523. No gene is listed for this step.

## C4-dicarboxylic acid cycle, phosphoenolpyruvate carboxykinase type (module M00170, partly present)
1) Phosphoenolpyruvate => Oxaloacetate. Orthophosphate + Oxaloacetate <=> H2O + Phosphoenolpyruvate + CO2 (R00345, EC 4.1.1.31). Catalysed by phosphoenolpyruvate carboxylase: PKNH_1332000 (7322843).
2) Oxaloacetate <=> L-Aspartate. L-Aspartate + 2-Oxoglutarate <=> Oxaloacetate + L-Glutamate (R00355, EC 2.6.1.1). Catalysed by aspartate aminotransferase, mitochondrial: PKNH_0416400 (7319294).
3) L-Aspartate <=> Oxaloacetate. Reaction R00355 (PKNH_0416400), as in step 2 of module M00170.
4) Oxaloacetate => Phosphoenolpyruvate. ATP + Oxaloacetate <=> ADP + Phosphoenolpyruvate + CO2 (R00341, EC 4.1.1.49). Catalysed by phosphoenolpyruvate carboxykinase (ATP): PKNH_1258600 (7322416).
